Aminoacyl-tRNA biosynthesis - Zymomonas mobilis subsp. mobilis CP4 = NRRL B-14023
KEGG pathway zmc00970
Organism: Zymomonas mobilis subsp. mobilis CP4 = NRRL B-14023 (Prokaryotes > Bacteria > Alphaproteobacteria > Zymomonas)
The steps and any description are KEGG's general ones. This genome's genes are matched to them by orthology.
Class: Genetic Information Processing > Translation

Reactions
L-Asparaginyl-tRNA(Asn) => L-Aspartyl-tRNA(Asn). L-Asparaginyl-tRNA(Asn) + L-Glutamate + Orthophosphate + ADP <=> L-Aspartyl-tRNA(Asn) + L-Glutamine + ATP + H2O (R04212, EC 6.3.5.6). Catalysed by aspartyl-tRNA(Asn)/glutamyl-tRNA(Gln) amidotransferase subunit A: gatA (A265_00515); aspartyl-tRNA(Asn)/glutamyl-tRNA(Gln) amidotransferase subunit B: gatB (A265_00516); aspartyl-tRNA(Asn)/glutamyl-tRNA(Gln) amidotransferase subunit C: gatC (A265_00514).
Glutaminyl-tRNA => L-Glutamyl-tRNA(Gln). Glutaminyl-tRNA + L-Glutamate + Orthophosphate + ADP <=> L-Glutamyl-tRNA(Gln) + L-Glutamine + ATP + H2O (R03905, EC 6.3.5.7). Catalysed by aspartyl-tRNA(Asn)/glutamyl-tRNA(Gln) amidotransferase subunit A: gatA; aspartyl-tRNA(Asn)/glutamyl-tRNA(Gln) amidotransferase subunit B: gatB; aspartyl-tRNA(Asn)/glutamyl-tRNA(Gln) amidotransferase subunit C: gatC.
L-Glutamate => L-Glutamyl-tRNA(Glu). tRNA(Glu) + L-Glutamate + ATP <=> L-Glutamyl-tRNA(Glu) + Diphosphate + AMP (R05578, EC 6.1.1.17). Catalysed by glutamyl-tRNA synthetase: gltX1 (A265_00411), gltX (A265_01232).

Other genes on the map
A265_01308: tRNA-Ala [K14218]
A265_01319: tRNA-Ala [K14218]
A265_01381: tRNA-Ala [K14218]
A265_01396: tRNA-Ala [K14218]
A265_01576: tRNA-Ala [K14218]
A265_00281: tRNA-Arg [K14219]
A265_00404: tRNA-Arg [K14219]
A265_00590: tRNA-Arg [K14219]
A265_01290: tRNA-Arg [K14219]
A265_00013: tRNA-Asn [K14220]
A265_00818: tRNA-Asp [K14221]
A265_01104: tRNA-Cys [K14222]
A265_00367: tRNA-Gln [K14223]
A265_00369: tRNA-Gln [K14223]
A265_00860: tRNA-Gln [K14223]
A265_00104: tRNA-Glu [K14224]
A265_01051: tRNA-Glu [K14224]
A265_00146: tRNA-Gly [K14225]
A265_00338: tRNA-Gly [K14225]
A265_01283: tRNA-Gly [K14225]
A265_00124: tRNA-His [K14226]
A265_01307: tRNA-Ile [K14227]
A265_01318: tRNA-Ile [K14227]
A265_01575: tRNA-Ile [K14227]
A265_00208: tRNA-Leu [K14228]
A265_00215: tRNA-Ser [K14228]
A265_00365: tRNA-Leu [K14228]
A265_00701: tRNA-Leu [K14228]
A265_01514: tRNA-Lys [K14229]
A265_01595: tRNA-Lys [K14229]
A265_00126: tRNA-Met [K14230]
A265_00223: tRNA-Met [K14230]
A265_01311: tRNA-Met [K14230]
A265_01322: tRNA-Met [K14230]
A265_01579: tRNA-Met [K14230]
A265_00306: tRNA-Phe [K14231]
A265_00935: tRNA-Pro [K14232]
A265_01274: tRNA-Pro [K14232]
A265_01683: tRNA-Pro [K14232]
A265_00547: tRNA-Ser [K14233]
A265_00728: tRNA-Ser [K14233]
A265_00784: tRNA-Ser [K14233]
A265_01658: tRNA-Ser [K14233]
A265_00284: tRNA-Thr [K14234]
A265_00414: tRNA-Thr [K14234]
A265_01748: tRNA-Thr [K14234]
A265_00567: tRNA-Trp [K14235]
A265_01008: tRNA-Tyr [K14236]
A265_00592: tRNA-Val [K14237]
A265_00887: tRNA-Val [K14237]
A265_01752: tRNA-Val [K14237]
